Pathway: Riboflavin metabolism - Oxalobacter aliiformigenes
KEGG pathway oal00740
Organism: Oxalobacter aliiformigenes (Prokaryotes > Bacteria > Betaproteobacteria > Oxalobacter)
Projected from a reference pathway through KEGG orthologs, so not all of it need apply to this organism.
Class: Metabolism > Metabolism of cofactors and vitamins

Riboflavin biosynthesis, plants and bacteria, GTP => riboflavin/FMN/FAD (module M00125, partly present):
1) GTP => 2,5-Diamino-6-(5-phospho-D-ribosylamino)pyrimidin-4(3H)-one. GTP + 4 H2O <=> Formate + 2,5-Diamino-6-(5-phospho-D-ribosylamino)pyrimidin-4(3H)-one + 2 Orthophosphate (R00425, EC 3.5.4.25). Catalysed by 3,4-dihydroxy 2-butanone 4-phosphate synthase / GTP cyclohydrolase II: ribBA (NB647_01495).
2) 2,5-Diamino-6-(5-phospho-D-ribosylamino)pyrimidin-4(3H)-one => 5-Amino-6-(5'-phosphoribosylamino)uracil. 2,5-Diamino-6-(5-phospho-D-ribosylamino)pyrimidin-4(3H)-one + H2O <=> 5-Amino-6-(5'-phosphoribosylamino)uracil + Ammonia (R03459, EC 3.5.4.26). Catalysed by diaminohydroxyphosphoribosylaminopyrimidine deaminase / 5-amino-6-(5-phosphoribosylamino)uracil reductase: ribD (NB647_01330).
3) 5-Amino-6-(5'-phosphoribosylamino)uracil => 5-Amino-6-(5'-phospho-D-ribitylamino)uracil. 5-Amino-6-(5'-phospho-D-ribitylamino)uracil + NADP+ <=> 5-Amino-6-(5'-phosphoribosylamino)uracil + NADPH + H+ (R03458, EC 1.1.1.193). Catalysed by diaminohydroxyphosphoribosylaminopyrimidine deaminase / 5-amino-6-(5-phosphoribosylamino)uracil reductase: ribD.
4) 5-Amino-6-(5'-phospho-D-ribitylamino)uracil => 5-Amino-6-(1-D-ribitylamino)uracil. Reaction R07280. No gene is listed for this step.
5) New starting compound: D-Ribulose 5-phosphate => L-3,4-Dihydroxybutan-2-one 4-phosphate. D-Ribulose 5-phosphate <=> L-3,4-Dihydroxybutan-2-one 4-phosphate + Formate (R07281, EC 4.1.99.12). Catalysed by 3,4-dihydroxy 2-butanone 4-phosphate synthase: ribB (NB647_05915); 3,4-dihydroxy 2-butanone 4-phosphate synthase / GTP cyclohydrolase II: ribBA.
6) 5-Amino-6-(1-D-ribitylamino)uracil + L-3,4-Dihydroxybutan-2-one 4-phosphate => 6,7-Dimethyl-8-(D-ribityl)lumazine. 5-Amino-6-(1-D-ribitylamino)uracil + L-3,4-Dihydroxybutan-2-one 4-phosphate <=> 6,7-Dimethyl-8-(D-ribityl)lumazine + 2 H2O + Orthophosphate (R04457, EC 2.5.1.78). Catalysed by 6,7-dimethyl-8-ribityllumazine synthase: ribH (NB647_01490).
7) 6,7-Dimethyl-8-(D-ribityl)lumazine => Riboflavin. 2 6,7-Dimethyl-8-(D-ribityl)lumazine <=> Riboflavin + 5-Amino-6-(1-D-ribitylamino)uracil (R00066, EC 2.5.1.9). Catalysed by riboflavin synthase: NB647_01335.
8) Riboflavin => FMN. ATP + Riboflavin <=> ADP + FMN (R00549, EC 2.7.1.26). Catalysed by riboflavin kinase / FMN adenylyltransferase: NB647_09780.
9) FMN => FAD. ATP + FMN <=> Diphosphate + FAD (R00161, EC 2.7.7.2). Catalysed by riboflavin kinase / FMN adenylyltransferase: NB647_09780.

Further reactions:
FMN => Reduced FMN. Reduced FMN + NAD+ <=> FMN + NADH + H+ (R05705, EC 1.5.1.39). Catalysed by FMN reductase [NAD(P)H]: NB647_05495.
Dimethylallyl phosphate + Reduced FMN => Prenylated FMNH2. Dimethylallyl phosphate + Reduced FMN <=> Prenylated FMNH2 + Orthophosphate (R11225, EC 2.5.1.129). Catalysed by flavin prenyltransferase: NB647_00785.
FMN => Reduced FMN. Reduced FMN + NADP+ <=> FMN + NADPH + H+ (R05706, EC 1.5.1.39). Catalysed by FMN reductase [NAD(P)H]: NB647_05495.
Dimethylallyl diphosphate => Dimethylallyl phosphate. Dimethylallyl diphosphate + H2O <=> Dimethylallyl phosphate + Orthophosphate (R12896, EC 3.6.1.-). Catalysed by ADP-ribose diphosphatase: NB647_02940.
Prenol => Dimethylallyl phosphate. Prenol + ATP <=> Dimethylallyl phosphate + ADP (R12897, EC 2.7.1.-). Catalysed by hydroxyethylthiazole kinase: thiM (NB647_09700).
